Organism: Desulfobacula phenolica. Proteins placed by automatic annotation (unreviewed entries).

Sub-pathway: 7,8-dihydroneopterin triphosphate from GTP
Step 1 of 1: GTP cyclohydrolase I (EC 3.5.4.16). Genes: folE2 (SAMN04487931_101307, A0A1H2DPA8)
  GTP + H2O = 7,8-dihydroneopterin 3'-triphosphate + formate + H(+) [RHEA:17473]

Pathway: 7,8-dihydroneopterin triphosphate biosynthesis (cofactor biosynthesis) in Desulfobacula phenolica.
